Organism: Brevibacillus invocatus. Proteins placed by automatic annotation (unreviewed entries).

Sub-pathway: D-alanine from L-alanine
Step 1 of 1: alanine racemase (EC 5.1.1.1). Genes: alr (EDM52_17505, A0A3M8C4P5)
  L-alanine = D-alanine [RHEA:20249]

Pathway: D-alanine biosynthesis (amino-acid biosynthesis) in Brevibacillus invocatus.
